Pathway: Peptidoglycan biosynthesis - Sulfurimonas sp. CVO
KEGG pathway sulc00550
Organism: Sulfurimonas sp. CVO (Prokaryotes > Bacteria > Campylobacterota > Sulfurimonas)
Genes are placed on KEGG's reference pathway by orthology. The organism may not use every step.
Class: Metabolism > Glycan biosynthesis and metabolism

Peptidoglycan is a macromolecule made of long aminosugar strands cross-linked by short peptides. It forms the cell wall in bacteria surrounding the cytoplasmic membrane. The glycan strands are typically comprised of repeating N-acetylglucosamine (GlcNAc) and N-acetylmuramic acid (MurNAc) disaccharides. Each MurNAc is linked to a peptide of three to five amino acid residues. Disaccharide subunits are first assembled on the cytoplasmic side of the bacterial membrane on a polyisoprenoid anchor (lipid I and II). Polymerization of disaccharide subunits by transglycosylases and cross-linking of glycan strands by transpeptidases occur on the other side of the membrane. Bacterial cell wall biosynthesis inhibitors form a major class of antibiotics.

## Reactions
* UDP-N-acetyl-alpha-D-glucosamine => UDP-N-acetyl-3-(1-carboxyvinyl)-D-glucosamine. Phosphoenolpyruvate + UDP-N-acetyl-alpha-D-glucosamine <=> UDP-N-acetyl-3-(1-carboxyvinyl)-D-glucosamine + Orthophosphate (R00660, EC 2.5.1.7). Catalysed by UDP-N-acetylglucosamine 1-carboxyvinyltransferase: murA (CVO_07070).
* UDP-N-acetyl-3-(1-carboxyvinyl)-D-glucosamine => UDP-N-acetylmuramate. UDP-N-acetylmuramate + NAD+ <=> UDP-N-acetyl-3-(1-carboxyvinyl)-D-glucosamine + NADH + H+ (R03191, EC 1.3.1.98). Catalysed by UDP-N-acetylmuramate dehydrogenase: CVO_00185.
* UDP-N-acetylmuramate => UDP-N-acetylmuramoyl-L-alanine. ATP + UDP-N-acetylmuramate + L-Alanine <=> ADP + Orthophosphate + UDP-N-acetylmuramoyl-L-alanine (R03193, EC 6.3.2.8). Catalysed by UDP-N-acetylmuramate--alanine ligase: CVO_06155.
* UDP-N-acetylmuramoyl-L-alanine => UDP-N-acetylmuramoyl-L-alanyl-D-glutamate. ATP + UDP-N-acetylmuramoyl-L-alanine + D-Glutamate <=> ADP + Orthophosphate + UDP-N-acetylmuramoyl-L-alanyl-D-glutamate (R02783, EC 6.3.2.9). Catalysed by UDP-N-acetylmuramoylalanine--D-glutamate ligase: CVO_02015.
* UDP-N-acetylmuramoyl-L-alanyl-gamma-D-glutamyl-L-lysine + D-Alanyl-D-alanine => UDPMurNAc(oyl-L-Ala-D-gamma-Glu-L-Lys-D-Ala-D-Ala). ATP + UDP-N-acetylmuramoyl-L-alanyl-gamma-D-glutamyl-L-lysine + D-Alanyl-D-alanine <=> ADP + Orthophosphate + UDPMurNAc(oyl-L-Ala-D-gamma-Glu-L-Lys-D-Ala-D-Ala) (R04573, EC 6.3.2.10). Catalysed by UDP-N-acetylmuramoyl-tripeptide--D-alanyl-D-alanine ligase: CVO_05085.
* UDPMurNAc(oyl-L-Ala-D-gamma-Glu-L-Lys-D-Ala-D-Ala) + di-trans,poly-cis-Undecaprenyl phosphate => MurAc(oyl-L-Ala-D-gamma-Glu-L-Lys-D-Ala-D-Ala)-diphospho-undecaprenol. UDPMurNAc(oyl-L-Ala-D-gamma-Glu-L-Lys-D-Ala-D-Ala) + di-trans,poly-cis-Undecaprenyl phosphate <=> UMP + MurAc(oyl-L-Ala-D-gamma-Glu-L-Lys-D-Ala-D-Ala)-diphospho-undecaprenol (R05629, EC 2.7.8.13). Catalysed by phospho-N-acetylmuramoyl-pentapeptide-transferase: CVO_02020.
* MurAc(oyl-L-Ala-D-gamma-Glu-L-Lys-D-Ala-D-Ala)-diphospho-undecaprenol => Undecaprenyl-diphospho-N-acetylmuramoyl-(N-acetylglucosamine)-L-alanyl-gamma-D-glutamyl-L-lysyl-D-alanyl-D-alanine. MurAc(oyl-L-Ala-D-gamma-Glu-L-Lys-D-Ala-D-Ala)-diphospho-undecaprenol + UDP-N-acetyl-alpha-D-glucosamine <=> Undecaprenyl-diphospho-N-acetylmuramoyl-(N-acetylglucosamine)-L-alanyl-gamma-D-glutamyl-L-lysyl-D-alanyl-D-alanine + UDP (R05662, EC 2.4.1.227). Catalysed by UDP-N-acetylglucosamine--N-acetylmuramyl-(pentapeptide) pyrophosphoryl-undecaprenol N-acetylglucosamine transferase: murG (CVO_01265).
* UDP-N-acetylmuramoyl-L-alanyl-D-glutamate => UDP-N-acetylmuramoyl-L-alanyl-gamma-D-glutamyl-meso-2,6-diaminopimelate. ATP + UDP-N-acetylmuramoyl-L-alanyl-D-glutamate + meso-2,6-Diaminoheptanedioate <=> ADP + Orthophosphate + UDP-N-acetylmuramoyl-L-alanyl-gamma-D-glutamyl-meso-2,6-diaminopimelate (R02788, EC 6.3.2.13). Catalysed by UDP-N-acetylmuramoyl-L-alanyl-D-glutamate--2,6-diaminopimelate ligase: CVO_08135.
* UDP-N-acetylmuramoyl-L-alanyl-gamma-D-glutamyl-meso-2,6-diaminopimelate + D-Alanyl-D-alanine => UDP-N-acetylmuramoyl-L-alanyl-D-glutamyl-6-carboxy-L-lysyl-D-alanyl-D-alanine. ATP + UDP-N-acetylmuramoyl-L-alanyl-gamma-D-glutamyl-meso-2,6-diaminopimelate + D-Alanyl-D-alanine <=> ADP + Orthophosphate + UDP-N-acetylmuramoyl-L-alanyl-D-glutamyl-6-carboxy-L-lysyl-D-alanyl-D-alanine (R04617, EC 6.3.2.10). Catalysed by UDP-N-acetylmuramoyl-tripeptide--D-alanyl-D-alanine ligase: CVO_05085.
* UDP-N-acetylmuramoyl-L-alanyl-D-glutamyl-6-carboxy-L-lysyl-D-alanyl-D-alanine + di-trans,poly-cis-Undecaprenyl phosphate => Undecaprenyl-diphospho-N-acetylmuramoyl-L-alanyl-D-glutamyl-meso-2,6-diaminopimeloyl-D-alanyl-D-alanine. UDP-N-acetylmuramoyl-L-alanyl-D-glutamyl-6-carboxy-L-lysyl-D-alanyl-D-alanine + di-trans,poly-cis-Undecaprenyl phosphate <=> UMP + Undecaprenyl-diphospho-N-acetylmuramoyl-L-alanyl-D-glutamyl-meso-2,6-diaminopimeloyl-D-alanyl-D-alanine (R05630, EC 2.7.8.13). Catalysed by phospho-N-acetylmuramoyl-pentapeptide-transferase: CVO_02020.
* Undecaprenyl-diphospho-N-acetylmuramoyl-L-alanyl-D-glutamyl-meso-2,6-diaminopimeloyl-D-alanyl-D-alanine => Undecaprenyl-diphospho-N-acetylmuramoyl-(N-acetylglucosamine)-L-alanyl-D-glutamyl-meso-2,6-diaminopimeloyl-D-alanyl-D-alanine. Undecaprenyl-diphospho-N-acetylmuramoyl-L-alanyl-D-glutamyl-meso-2,6-diaminopimeloyl-D-alanyl-D-alanine + UDP-N-acetyl-alpha-D-glucosamine <=> Undecaprenyl-diphospho-N-acetylmuramoyl-(N-acetylglucosamine)-L-alanyl-D-glutamyl-meso-2,6-diaminopimeloyl-D-alanyl-D-alanine + UDP (R05032, EC 2.4.1.227). Catalysed by UDP-N-acetylglucosamine--N-acetylmuramyl-(pentapeptide) pyrophosphoryl-undecaprenol N-acetylglucosamine transferase: murG.
* UDP-N-acetyl-3-(1-carboxyvinyl)-D-glucosamine => UDP-N-acetylmuramate. UDP-N-acetylmuramate + NADP+ <=> UDP-N-acetyl-3-(1-carboxyvinyl)-D-glucosamine + NADPH + H+ (R03192, EC 1.3.1.98). Catalysed by UDP-N-acetylmuramate dehydrogenase: CVO_00185.
* D-Alanine <=> D-Alanyl-D-alanine. ATP + 2 D-Alanine <=> ADP + Orthophosphate + D-Alanyl-D-alanine (R01150, EC 6.3.2.4). Catalysed by D-alanine-D-alanine ligase: CVO_05095.
* trans,trans-Farnesyl diphosphate => di-trans,poly-cis-Undecaprenyl diphosphate. trans,trans-Farnesyl diphosphate + 8 Isopentenyl diphosphate <=> di-trans,poly-cis-Undecaprenyl diphosphate + 8 Diphosphate (R06447, EC 2.5.1.31). Catalysed by undecaprenyl diphosphate synthase: uppS (CVO_05230).
* di-trans,poly-cis-Undecaprenyl diphosphate => di-trans,poly-cis-Undecaprenyl phosphate. di-trans,poly-cis-Undecaprenyl diphosphate + H2O <=> di-trans,poly-cis-Undecaprenyl phosphate + Orthophosphate (R05627, EC 3.6.1.27). Catalysed by undecaprenyl-diphosphatase: CVO_00535.

## Other genes on the map
* CVO_00840: PBP1A family penicillin-binding protein [K05366; EC 2.4.99.28, 3.4.16.4]
* CVO_01260: cell division protein [K03588; EC 2.4.99.28]
* CVO_05935: rod shape-determining protein RodA [K05837; EC 2.4.99.28]
* mrdA (CVO_04475): penicillin-binding protein 2 [K05515; EC 3.4.16.4]
* CVO_07925: penicillin-binding protein 2 [K03587; EC 3.4.16.4]
